# Leptotrichia sp. oral taxon 218 F0707

Carbohydrate-active enzymes of this genome, by CAZy family (locus or protein name [GenBank protein]).
Taxonomy ID: 712361
Lineage: cellular organisms; Bacteria; Fusobacteriati; Fusobacteriota; Fusobacteriia; Fusobacteriales; Leptotrichiaceae; Leptotrichia; unclassified Leptotrichia
Glycoside Hydrolases (GH) in 18 proteins; GlycosylTransferases (GT) in 26 proteins; Carbohydrate Esterases (CE) in 2 proteins

GH1
  J5A73_00090 (LacG) [QUB95336.1]
GH4
  J5A73_03695 [QUB95967.1]
GH13
  J5A73_03700 [QUB95968.1]
  J5A73_07330 [QUB94849.1]
  J5A73_08180 (TreC) [QUB94989.1]
  J5A73_08580 [QUB95056.1]
  J5A73_06630 [QUB94730.1]
GH16
  J5A73_10065 [QUB96334.1]
GH25
  J5A73_08350 [QUB96309.1]
GH32
  J5A73_06135 [QUB94646.1]
GH57
  J5A73_00970 [QUB95488.1]
GH77
  J5A73_03670 (MalQ) [QUB95963.1]
GH108
  J5A73_02415 (fragment) [QUB96228.1]
  J5A73_02400 (fragment) [QUB95742.1]
  J5A73_01165 [QUB96213.1]
  J5A73_03305 [QUB95899.1]
GH135
  J5A73_00955 [QUB96211.1]
GH191
  J5A73_01365 [QUB95558.1]
GT2
  J5A73_07525 [QUB94884.1]
  J5A73_10055 [QUB95284.1]
  J5A73_03550 [QUB95942.1]
  J5A73_05045 [QUB96199.1]
  J5A73_09135 [QUB95136.1]
  J5A73_10045 [QUB95282.1]
  J5A73_10020 [QUB95278.1]
GT2+GT2
  J5A73_09700 [QUB95223.1]
GT4
  J5A73_10280 [QUB96337.1]
  J5A73_09715 [QUB95225.1]
GT5
  J5A73_06190 [QUB94656.1]
GT9
  J5A73_09705 [QUB96327.1]
  J5A73_09885 [QUB95255.1]
  J5A73_09735 [QUB95229.1]
GT19
  J5A73_04760 (LpxB) [QUB96149.1]
GT28
  J5A73_09575 (MurG) [QUB95205.1]
GT30
  J5A73_05795 [QUB94584.1]
GT32
  J5A73_09730 (fragment) [QUB95228.1]
  J5A73_05035 [QUB96266.1]
  J5A73_09720 [QUB95226.1]
GT35
  J5A73_08155 [QUB96307.1]
GT51
  J5A73_04805 [QUB96155.1]
GT119
  J5A73_02660 (RodA) [QUB95785.1]
  J5A73_09580 [QUB96323.1]
GT121
  J5A73_09725 [QUB95227.1]
GTnc
  J5A73_09710 [QUB95224.1]
CE4
  J5A73_07700 [QUB94904.1]
CE9
  J5A73_05305 (NagA) [QUB94496.1]